Pathway: Biosynthesis of unsaturated fatty acids - Bordetella bronchialis
KEGG pathway bbro01040
Organism: Bordetella bronchialis (Prokaryotes > Bacteria > Betaproteobacteria > Bordetella)
Derived from the reference map by orthology, which does not show that the pathway is active here.
Class: Metabolism > Lipid metabolism

[Reactions]
Palmitoyl-CoA => Hexadecanoic acid. Palmitoyl-CoA + H2O <=> CoA + Hexadecanoic acid (R01274, EC 3.1.2.2, 3.1.2.-). Catalysed by acyl-CoA thioesterase I: BAU06_14885.
Stearoyl-CoA => Oleoyl-CoA. Stearoyl-CoA + 2 Ferrocytochrome b5 + Oxygen + 2 H+ <=> Oleoyl-CoA + 2 Ferricytochrome b5 + 2 H2O (R02222, EC 1.14.19.1). Catalysed by stearoyl-CoA desaturase (Delta-9 desaturase): BAU06_16195.
Palmitoyl-CoA => Palmitoleoyl-CoA. Palmitoyl-CoA + 2 Ferrocytochrome b5 + Oxygen + 2 H+ <=> Palmitoleoyl-CoA + 2 Ferricytochrome b5 + 2 H2O (R12173, EC 1.14.19.1). Catalysed by stearoyl-CoA desaturase (Delta-9 desaturase): BAU06_16195.
